Coenzyme A biosynthesis in Achromobacter agilis

Class: Cofactor biosynthesis. Proteins placed by automatic annotation (unreviewed entries).

Sub-pathway: CoA from (R)-pantothenate
Step 1 of 5: pantothenate kinase (EC 2.7.1.33). Genes: coaX (AGI3411_00282, A0A446C2H9)
  (R)-pantothenate + ATP = (R)-4'-phosphopantothenate + ADP + H(+) [RHEA:16373]
Step 3 of 5: phosphopantothenoylcysteine decarboxylase (EC 4.1.1.36); phosphopantothenate--cysteine ligase (CTP) (EC 6.3.2.5). Genes: coaBC (AGI3411_00648, A0A446C4K1)
  N-[(R)-4-phosphopantothenoyl]-L-cysteine + H(+) = (R)-4'-phosphopantetheine + CO2 [RHEA:16793]
  (R)-4'-phosphopantothenate + L-cysteine + CTP = N-[(R)-4-phosphopantothenoyl]-L-cysteine + CMP + diphosphate + H(+) [RHEA:19397]
Step 4 of 5: pantetheine-phosphate adenylyltransferase (EC 2.7.7.3). Genes: coaD (AGI3411_05328, A0A446CVJ0)
  (R)-4'-phosphopantetheine + ATP + H(+) = 3'-dephospho-CoA + diphosphate [RHEA:19801]
Step 5 of 5: dephospho-CoA kinase (EC 2.7.1.24). Genes: coaE_2 (AGI3411_04018, A0A446CMH3)
  3'-dephospho-CoA + ATP = ADP + CoA + H(+) [RHEA:18245]
